# Enzyme classification > EC_3 hydrolases > EC_3.4 hydrolase acting on peptide bond (peptidase)

Organism: Saccharum spontaneum
Source: MapMan bin assignment (PLAZA 5.0)

Genes assigned to this bin (97):
- Sspon.05G0005860-4D
- Sspon.06G0024850-1B
- Sspon.02G0055390-1D
- Sspon.06G0027660-1B
- Sspon.02G0019070-2C
- Sspon.01G0048630-2C
- Sspon.06G0015030-2B
- Sspon.02G0004190-3C
- Sspon.07G0000930-1A
- Sspon.02G0002320-1P
- Sspon.05G0000470-2D
- Sspon.01G0012720-3D
- Sspon.08G0003190-2B
- Sspon.08G0003190-3C
- Sspon.07G0028830-1B
- Sspon.06G0015030-4D
- Sspon.08G0003550-4D
- Sspon.05G0005860-1A
- Sspon.08G0025310-1C
- Sspon.02G0004200-1P
- Sspon.02G0004190-1A
- Sspon.08G0003550-3C
- Sspon.06G0032210-1C
- Sspon.01G0048630-1P
- Sspon.04G0020460-4D
- Sspon.03G0025730-1B
- Sspon.02G0022500-2B
- Sspon.08G0003350-1A
- Sspon.01G0059640-1D
- Sspon.08G0003190-1P
- Sspon.05G0000470-1A
- Sspon.05G0014220-2P
- Sspon.06G0032210-2D
- Sspon.02G0022500-3C
- Sspon.01G0012720-1A
- Sspon.01G0012720-2B
- Sspon.01G0026720-1A
- Sspon.01G0017960-3D
- Sspon.02G0022500-4D
- Sspon.03G0028660-2C
- Sspon.03G0022790-2P
- Sspon.01G0040070-2D
- Sspon.01G0054510-1C
- Sspon.08G0003160-2C
- Sspon.02G0047310-1C
- Sspon.02G0022500-1A
- Sspon.02G0027440-2T
- Sspon.07G0000930-2B
- Sspon.05G0014210-3D
- Sspon.05G0005860-2B
- Sspon.02G0019070-1A
- Sspon.01G0017950-1A
- Sspon.08G0003190-1A
- Sspon.01G0059620-1D
- Sspon.03G0022790-1P
- Sspon.08G0003550-1P
- Sspon.02G0004200-2C
- Sspon.02G0004200-1A
- Sspon.05G0014210-2C
- Sspon.02G0004190-2B
- Sspon.05G0005860-3C
- Sspon.03G0010640-2B
- Sspon.01G0054530-1C
- Sspon.03G0028600-1B
- Sspon.06G0027660-2C
- Sspon.02G0027440-1A
- Sspon.05G0013230-1T
- Sspon.02G0041520-1B
- Sspon.04G0008150-1T
- Sspon.08G0003180-1A
- Sspon.07G0017430-1A
- Sspon.04G0031520-1C
- Sspon.03G0010640-4D
- Sspon.01G0048630-3D
- Sspon.06G0015390-1A
- Sspon.06G0027660-3D
- Sspon.08G0003160-1A
- Sspon.02G0027440-1T
- Sspon.08G0003190-4D
- Sspon.05G0033870-1C
- Sspon.03G0044600-1D
- Sspon.07G0021630-2D
- Sspon.07G0028630-1B
- Sspon.01G0059630-1D
- Sspon.06G0015030-1A
- Sspon.08G0018590-2D
- Sspon.08G0003550-1A
- Sspon.01G0026730-1A
- Sspon.08G0018180-1B
- Sspon.07G0000930-4D
- Sspon.01G0017960-2C
- Sspon.01G0048630-1B
- Sspon.08G0003550-2B
- Sspon.01G0017960-1A
- Sspon.01G0003070-2B
- Sspon.01G0054750-1C
- Sspon.06G0015030-3C

Identifier: 50.3.4
Parent bin: Enzyme classification > EC_3 hydrolases
